Pathway: Pyrimidine metabolism - Leptinotarsa decemlineata (Colorado potato beetle)
KEGG pathway ldc00240
Organism: Leptinotarsa decemlineata (Colorado potato beetle) (Eukaryotes > Animals > Insects > Coleoptera)
Derived from the reference map by orthology, which does not show that the pathway is active here.
Class: Metabolism > Nucleotide metabolism

[Pyrimidine degradation, uracil => beta-alanine, thymine => 3-aminoisobutanoate (module M00046, complete in this genome)]
1. Uracil <=> 5,6-Dihydrouracil. 5,6-Dihydrouracil + NADP+ <=> Uracil + NADPH + H+ (R00978, EC 1.3.1.2). Catalysed by dihydropyrimidine dehydrogenase (NADP+): su(r) (111508839).
2. 5,6-Dihydrouracil <=> 3-Ureidopropionate. 5,6-Dihydrouracil + H2O <=> 3-Ureidopropionate (R02269, EC 3.5.2.2). Catalysed by dihydropyrimidinase: CRMP (111517664).
3. 3-Ureidopropionate => beta-Alanine. 3-Ureidopropionate + H2O <=> beta-Alanine + CO2 + Ammonia (R00905, EC 3.5.1.6). Catalysed by beta-ureidopropionase: 111503463, 111503483, 111504745.
4. New starting compound: Thymine <=> (R)-5,6-Dihydrothymine. (R)-5,6-Dihydrothymine + NADP+ <=> Thymine + NADPH + H+ (R01415, EC 1.3.1.2). Catalysed by dihydropyrimidine dehydrogenase (NADP+): su(r).
5. (R)-5,6-Dihydrothymine <=> (R)-3-Ureidoisobutyrate. (R)-5,6-Dihydrothymine + H2O <=> (R)-3-Ureidoisobutyrate (R03055, EC 3.5.2.2). Catalysed by dihydropyrimidinase: CRMP.
6. (R)-3-Ureidoisobutyrate => (R)-3-Amino-2-methylpropanoate. (R)-3-Ureidoisobutyrate + H2O <=> (R)-3-Amino-2-methylpropanoate + CO2 + Ammonia (R04666, EC 3.5.1.6). Catalysed by beta-ureidopropionase: 111503463, 111503483, 111504745.

[Pyrimidine deoxyribonucleotide biosynthesis, UDP => dTTP (module M00938, complete in this genome)]
1. UDP => dUDP. dUDP + Thioredoxin disulfide + H2O <=> Thioredoxin + UDP (R02018, EC 1.17.4.1). Catalysed by ribonucleoside-diphosphate reductase subunit M1: 111510796, 111510799; ribonucleoside-diphosphate reductase subunit M2: RnrS (111509986).
2. dUDP <=> dUTP. ATP + dUDP <=> ADP + dUTP (R02331, EC 2.7.4.6). Catalysed by nucleoside-diphosphate kinase: nmdyn-D7 (111503881), awd (111504781), 111509540, 111512038.
3. dUTP => dUMP. dUTP + H2O <=> dUMP + Diphosphate (R02100, EC 3.6.1.23). Catalysed by dUTP diphosphatase: dUTPase (111502916), 111504311.
4. dUMP => dTMP. dUMP + 5,10-Methylenetetrahydrofolate <=> Dihydrofolate + dTMP (R02101, EC 2.1.1.45). Catalysed by thymidylate synthase: 111510993.
5. dTMP => dTDP. ATP + dTMP <=> ADP + dTDP (R02094, EC 2.7.4.9). Catalysed by dTMP kinase: 111512264.
6. dTDP <=> dTTP. ATP + dTDP <=> ADP + dTTP (R02093, EC 2.7.4.6). Catalysed by nucleoside-diphosphate kinase: nmdyn-D7, awd, 111509540, 111512038.

[Pyrimidine ribonucleotide biosynthesis, UMP => UDP/UTP,CDP/CTP (module M00052, complete in this genome)]
1. UMP <=> UDP. ATP + UMP <=> ADP + UDP (R00158, EC 2.7.4.14). Catalysed by UMP-CMP kinase: Dak1 (111507269); UMP-CMP kinase 2, mitochondrial: 111508457.
2. UDP <=> UTP. ATP + UDP <=> ADP + UTP (R00156, EC 2.7.4.6). Catalysed by nucleoside-diphosphate kinase: nmdyn-D7, awd, 111509540, 111512038.
3. UTP => CTP. ATP + UTP + Ammonia <=> ADP + Orthophosphate + CTP (R00571, EC 6.3.4.2). Catalysed by CTP synthase: 111503252, 111505375. Alternatively: ATP + UTP + L-Glutamine + H2O <=> ADP + Orthophosphate + CTP + L-Glutamate (R00573, EC 6.3.4.2). Catalysed by CTP synthase: 111503252, 111505375.
4. CTP <=> CDP. ATP + CDP <=> ADP + CTP (R00570, EC 2.7.4.6). Catalysed by nucleoside-diphosphate kinase: nmdyn-D7, awd, 111509540, 111512038.

[Deoxyribonucleotide biosynthesis, ADP/GDP/CDP/UDP => dATP/dGTP/dCTP/dUTP (module M00053, complete in this genome)]
1. ADP => dADP. dADP + Thioredoxin disulfide + H2O <=> Thioredoxin + ADP (R02017, EC 1.17.4.1). Catalysed by ribonucleoside-diphosphate reductase subunit M1: 111510796, 111510799; ribonucleoside-diphosphate reductase subunit M2: RnrS.
2. dADP => dATP. ATP + dADP <=> ADP + dATP (R01137, EC 2.7.4.6). Catalysed by nucleoside-diphosphate kinase: nmdyn-D7, awd, 111509540, 111512038.
3. New starting compound: GDP => dGDP. dGDP + Thioredoxin disulfide + H2O <=> GDP + Thioredoxin (R02019, EC 1.17.4.1). Catalysed by ribonucleoside-diphosphate reductase subunit M1: 111510796, 111510799; ribonucleoside-diphosphate reductase subunit M2: RnrS.
4. dGDP => dGTP. ATP + dGDP <=> ADP + dGTP (R01857, EC 2.7.4.6). Catalysed by nucleoside-diphosphate kinase: nmdyn-D7, awd, 111509540, 111512038.
5. New starting compound: CDP => dCDP. dCDP + Thioredoxin disulfide + H2O <=> Thioredoxin + CDP (R02024, EC 1.17.4.1). Catalysed by ribonucleoside-diphosphate reductase subunit M1: 111510796, 111510799; ribonucleoside-diphosphate reductase subunit M2: RnrS.
6. dCDP <=> dCTP. ATP + dCDP <=> ADP + dCTP (R02326, EC 2.7.4.6). Catalysed by nucleoside-diphosphate kinase: nmdyn-D7, awd, 111509540, 111512038.
7. New starting compound: UDP => dUDP. Reaction R02018 (111510796, 111510799, RnrS), as in step 1 of module M00938.
8. dUDP <=> dUTP. Reaction R02331 (nmdyn-D7, awd, 111509540, 111512038), as in step 2 of module M00938.

[De novo pyrimidine biosynthesis, glutamine (+ PRPP) => UMP (module M00051, partly present)]
1. L-Glutamine => Carbamoyl phosphate. 2 ATP + L-Glutamine + HCO3- + H2O <=> 2 ADP + Orthophosphate + L-Glutamate + Carbamoyl phosphate (R00575, EC 6.3.5.5). Catalysed by carbamoyl-phosphate synthase / aspartate carbamoyltransferase / dihydroorotase: rudimentary (111505021).
2. Carbamoyl phosphate => N-Carbamoyl-L-aspartate. Carbamoyl phosphate + L-Aspartate <=> Orthophosphate + N-Carbamoyl-L-aspartate (R01397, EC 2.1.3.2). Catalysed by carbamoyl-phosphate synthase / aspartate carbamoyltransferase / dihydroorotase: rudimentary.
3. N-Carbamoyl-L-aspartate <=> (S)-Dihydroorotate. (S)-Dihydroorotate + H2O <=> N-Carbamoyl-L-aspartate (R01993, EC 3.5.2.3). Catalysed by carbamoyl-phosphate synthase / aspartate carbamoyltransferase / dihydroorotase: rudimentary.
4. (S)-Dihydroorotate <=> Orotate. (S)-Dihydroorotate + Quinone <=> Orotate + Hydroquinone (R01868, EC 1.3.5.2). Catalysed by dihydroorotate dehydrogenase: Dhod (111502244).
5. Orotate + 5-Phospho-alpha-D-ribose 1-diphosphate <=> Orotidine 5'-phosphate. Orotidine 5'-phosphate + Diphosphate <=> Orotate + 5-Phospho-alpha-D-ribose 1-diphosphate (R01870, EC 2.4.2.10). Catalysed by uridine monophosphate synthetase: r-l (111506125).
6. Orotidine 5'-phosphate => UMP. Orotidine 5'-phosphate <=> UMP + CO2 (R00965, EC 4.1.1.23). Catalysed by uridine monophosphate synthetase: r-l.

[Further reactions]
* UMP => Uridine. UMP + H2O <=> Uridine + Orthophosphate (R00963, EC 3.1.3.5). Catalysed by 5'-nucleotidase: Nt5b (111501864); 5'-nucleotidase: 111517960.
* Uridine => UMP. ATP + Uridine <=> ADP + UMP (R00964, EC 2.7.1.48). Catalysed by uridine kinase: Uck (111508596), l(2)k01209 (111515593), 111516624.
* Uracil <=> Pseudouridine 5'-phosphate. Uracil + D-Ribose 5-phosphate <=> Pseudouridine 5'-phosphate + H2O (R01055, EC 4.2.1.70). Catalysed by pseudouridylate synthase: 111502195.
* Uridine => UMP. UTP + Uridine <=> UDP + UMP (R00967). Catalysed by uridine kinase: Uck, l(2)k01209, 111516624.
* Uridine => UMP. GTP + Uridine <=> GDP + UMP (R00968, EC 2.7.1.48). Catalysed by uridine kinase: Uck, l(2)k01209, 111516624.
* Uridine => UMP. ITP + Uridine <=> IDP + UMP (R00970). Catalysed by uridine kinase: Uck, l(2)k01209, 111516624.
* Uridine <=> Uracil. Uridine + Orthophosphate <=> Uracil + alpha-D-Ribose 1-phosphate (R01876, EC 2.4.2.3). Catalysed by uridine phosphorylase: 111512876.
* Uridine => UMP. dGTP + Uridine <=> dGDP + UMP (R01880). Catalysed by uridine kinase: Uck, l(2)k01209, 111516624.
* Uridine => UMP. dTTP + Uridine <=> dTDP + UMP (R02097). Catalysed by uridine kinase: Uck, l(2)k01209, 111516624.
* Uridine => UMP. dCTP + Uridine <=> dCDP + UMP (R02327). Catalysed by uridine kinase: Uck, l(2)k01209, 111516624.
* Uridine => UMP. dUTP + Uridine <=> dUDP + UMP (R02332). Catalysed by uridine kinase: Uck, l(2)k01209, 111516624.
* UDP => UMP. UDP + H2O <=> UMP + Orthophosphate (R00155, EC 3.6.1.6). Catalysed by ectonucleoside triphosphate diphosphohydrolase 5/6: NTPase (111510985); soluble calcium-activated nucleotidase 1: 111504595.
* dUMP => dUDP. ATP + dUMP <=> ADP + dUDP (R02098, EC 2.7.4.9). Catalysed by dTMP kinase: 111512264.
* dUMP => Deoxyuridine. dUMP + H2O <=> Deoxyuridine + Orthophosphate (R02102, EC 3.1.3.5, 3.1.3.89). Catalysed by 5'-nucleotidase: Nt5b; 5'-deoxynucleotidase: 111508998; 5'-nucleotidase: 111517960.
* Deoxyuridine => dUMP. ATP + Deoxyuridine <=> ADP + dUMP (R02099, EC 2.7.1.145). Catalysed by deoxynucleoside kinase: 111501828, 111511326.
* Deoxyuridine <=> Uracil. Deoxyuridine + Orthophosphate <=> Uracil + 2-Deoxy-D-ribose 1-phosphate (R02484, EC 2.4.2.3). Catalysed by uridine phosphorylase: 111512876.
* dTMP => Thymidine. dTMP + H2O <=> Thymidine + Orthophosphate (R01569, EC 3.1.3.5, 3.1.3.89). Catalysed by 5'-nucleotidase: Nt5b; 5'-deoxynucleotidase: 111508998; 5'-nucleotidase: 111517960.
* Thymidine => dTMP. ATP + Thymidine <=> ADP + dTMP (R01567, EC 2.7.1.145). Catalysed by deoxynucleoside kinase: 111501828, 111511326.
* Cytidine => CMP. ATP + Cytidine <=> ADP + CMP (R00513, EC 2.7.1.48). Catalysed by uridine kinase: Uck, l(2)k01209, 111516624.
* CMP => Cytidine. CMP + H2O <=> Cytidine + Orthophosphate (R00511, EC 3.1.3.5, 3.1.3.91). Catalysed by 5'-nucleotidase: Nt5b; 5'-nucleotidase: 111517960; 7-methylguanosine nucleotidase: cN-IIIB (111518292).
* Cytidine => CMP. UTP + Cytidine <=> UDP + CMP (R00516). Catalysed by uridine kinase: Uck, l(2)k01209, 111516624.
* CMP <=> CDP. ATP + CMP <=> ADP + CDP (R00512, EC 2.7.4.14). Catalysed by UMP-CMP kinase: Dak1; UMP-CMP kinase 2, mitochondrial: 111508457.
* dCMP => dUMP. dCMP + H2O <=> dUMP + Ammonia (R01663, EC 3.5.4.12). Catalysed by dCMP deaminase: 111502698.
* dCMP => Deoxycytidine. dCMP + H2O <=> Deoxycytidine + Orthophosphate (R01664, EC 3.1.3.5, 3.1.3.89). Catalysed by 5'-nucleotidase: Nt5b; 5'-deoxynucleotidase: 111508998; 5'-nucleotidase: 111517960.
* Deoxycytidine => dCMP. ATP + Deoxycytidine <=> ADP + dCMP (R01666, EC 2.7.1.145). Catalysed by deoxynucleoside kinase: 111501828, 111511326.
* dCMP <=> dCDP. ATP + dCMP <=> ADP + dCDP (R01665, EC 2.7.4.14). Catalysed by UMP-CMP kinase: Dak1; UMP-CMP kinase 2, mitochondrial: 111508457.
* 2'-Deoxy-5-hydroxymethylcytidine-5'-diphosphate => 2'-Deoxy-5-hydroxymethylcytidine-5'-triphosphate. 2'-Deoxy-5-hydroxymethylcytidine-5'-diphosphate + ATP <=> 2'-Deoxy-5-hydroxymethylcytidine-5'-triphosphate + ADP (R00139, EC 2.7.4.6). Catalysed by nucleoside-diphosphate kinase: nmdyn-D7, awd, 111509540, 111512038.
* Deoxycytidine => Deoxyuridine. Deoxycytidine + H2O <=> Deoxyuridine + Ammonia (R02485, EC 3.5.4.5). Catalysed by cytidine deaminase: 111517418.
* Cytidine => CMP. GTP + Cytidine <=> GDP + CMP (R00517, EC 2.7.1.48). Catalysed by uridine kinase: Uck, l(2)k01209, 111516624.
* Cytidine => CMP. dATP + Cytidine <=> dADP + CMP (R01548). Catalysed by uridine kinase: Uck, l(2)k01209, 111516624.
* Cytidine => Uridine. Cytidine + H2O <=> Uridine + Ammonia (R01878, EC 3.5.4.5). Catalysed by cytidine deaminase: 111517418.
* Cytidine => CMP. dGTP + Cytidine <=> dGDP + CMP (R02091). Catalysed by uridine kinase: Uck, l(2)k01209, 111516624.
* Cytidine => CMP. dCTP + Cytidine <=> dCDP + CMP (R02371). Catalysed by uridine kinase: Uck, l(2)k01209, 111516624.
* Cytidine => CMP. dUTP + Cytidine <=> dUDP + CMP (R02372). Catalysed by uridine kinase: Uck, l(2)k01209, 111516624.
* P1,P4-Bis(5'-uridyl) tetraphosphate => UTP. P1,P4-Bis(5'-uridyl) tetraphosphate + H2O <=> UTP + UMP (R00969, EC 3.6.1.17). Catalysed by bis(5'-nucleosidyl)-tetraphosphatase: Apf (111502668).

[Modules complete in this genome]
* Pyrimidine degradation, uracil => beta-alanine, thymine => 3-aminoisobutanoate (M00046)
* Pyrimidine ribonucleotide biosynthesis, UMP => UDP/UTP,CDP/CTP (M00052)
* Deoxyribonucleotide biosynthesis, ADP/GDP/CDP/UDP => dATP/dGTP/dCTP/dUTP (M00053)
* Pyrimidine deoxyribonucleotide biosynthesis, UDP => dTTP (M00938)
